L-ascorbate biosynthesis via UDP-alpha-D-glucuronate pathway in Pandion haliaetus

Class: Cofactor biosynthesis. Proteins placed by automatic annotation (unreviewed entries).

Sub-pathway: L-ascorbate from UDP-alpha-D-glucuronate
Step 4 of 4: L-gulonolactone oxidase (EC 1.1.3.8). Genes: Gulo (PANHAL_R12574, A0A7L2WJW9)
  L-gulono-1,4-lactone + O2 = L-ascorbate + H2O2 + H(+) [RHEA:32363]
